Phosphatidylinositol phosphate biosynthesis in Sanguibacter keddieii DSM 10542

Class: Phospholipid metabolism. Proteins placed by automatic annotation (unreviewed entries).

Member. Genes: Sked_17430 (D1BGU3)
  a CDP-1,2-diacyl-sn-glycerol + 1D-myo-inositol 3-phosphate = a 1,2-diacyl-sn-glycero-3-phospho-(1D-myo-inositol-3-phosphate) + CMP + H(+) [RHEA:60504]
  1,2-di-(9Z-octadecenoyl)-sn-glycero-3-cytidine-5'-diphosphate + 1D-myo-inositol 3-phosphate = 1,2-di-(9Z-octadecenoyl)-sn-glycero-3-phospho-(1D-myo-inositol-3-phosphate) + CMP + H(+) [RHEA:61216]
